Polypeptide chain elongation in Ruania alkalisoli

Class: Protein biosynthesis. Proteins placed by automatic annotation (unreviewed entries).

Other members. Genes: efp (IM660_09860, A0A7M1T0J1)
